A KEGG organism pathway
Organism: Streptomyces spectabilis (Prokaryotes > Bacteria > Actinomycetota > Streptomyces)
The steps and any description are KEGG's general ones. This genome's genes are matched to them by orthology.

Reaction sequence 1:
(1) Phosphoenolpyruvate + CO2 => Oxaloacetate. Orthophosphate + Oxaloacetate <=> H2O + Phosphoenolpyruvate + CO2 (R00345, EC 4.1.1.31). Catalysed by phosphoenolpyruvate carboxylase: CP982_18460.
(2) Oxaloacetate => (S)-Malate. (S)-Malate + NAD+ <=> Oxaloacetate + NADH + H+ (R00342, EC 1.1.1.37). Catalysed by malate dehydrogenase: CP982_25800.

Reaction sequence 2 (genes listed for only part of it):
(1) CO2 + D-Ribulose 1,5-bisphosphate => 3-Phospho-D-glycerate. Reaction R00024. No gene is listed for this step.
(2) 3-Phospho-D-glycerate => 3-Phospho-D-glyceroyl phosphate. ATP + 3-Phospho-D-glycerate <=> ADP + 3-Phospho-D-glyceroyl phosphate (R01512, EC 2.7.2.3). Catalysed by phosphoglycerate kinase: CP982_11385.
(3) 3-Phospho-D-glyceroyl phosphate => D-Glyceraldehyde 3-phosphate. D-Glyceraldehyde 3-phosphate + Orthophosphate + NAD+ <=> 3-Phospho-D-glyceroyl phosphate + NADH + H+ (R01061, EC 1.2.1.12). Catalysed by glyceraldehyde 3-phosphate dehydrogenase (phosphorylating): gap (CP982_11390), CP982_36330, gap (CP982_39075), gap (CP982_40085).
(4) D-Glyceraldehyde 3-phosphate <=> Glycerone phosphate (R01015, EC 5.3.1.1). Catalysed by triosephosphate isomerase (TIM): CP982_11380.
(5) D-Glyceraldehyde 3-phosphate + Glycerone phosphate => D-Fructose 1,6-bisphosphate. D-Fructose 1,6-bisphosphate <=> Glycerone phosphate + D-Glyceraldehyde 3-phosphate (R01068, EC 4.1.2.13). Catalysed by fructose-bisphosphate aldolase, class II: CP982_19920, CP982_22795.
(6) D-Fructose 1,6-bisphosphate => D-Fructose 6-phosphate. D-Fructose 1,6-bisphosphate + H2O <=> D-Fructose 6-phosphate + Orthophosphate (R00762, EC 3.1.3.11). Catalysed by fructose-1,6-bisphosphatase II: glpX (CP982_26970).
(7) D-Fructose 6-phosphate + D-Glyceraldehyde 3-phosphate <=> D-Erythrose 4-phosphate + D-Xylulose 5-phosphate (R01067, EC 2.2.1.1). Catalysed by transketolase: CP982_11330, CP982_33155, CP982_34335, CP982_38630.
(8) D-Erythrose 4-phosphate + Glycerone phosphate => Sedoheptulose 1,7-bisphosphate. Sedoheptulose 1,7-bisphosphate <=> Glycerone phosphate + D-Erythrose 4-phosphate (R01829, EC 4.1.2.13). Catalysed by fructose-bisphosphate aldolase, class II: CP982_19920, CP982_22795.
(9) From the product of step 7: D-Erythrose 4-phosphate + D-Fructose 6-phosphate => Sedoheptulose 7-phosphate + D-Glyceraldehyde 3-phosphate. Sedoheptulose 7-phosphate + D-Glyceraldehyde 3-phosphate <=> D-Erythrose 4-phosphate + D-Fructose 6-phosphate (R08575, EC 2.2.1.2). Catalysed by transaldolase: tal (CP982_11335), tal (CP982_38635).
(10) From the product of step 8: Sedoheptulose 1,7-bisphosphate => Sedoheptulose 7-phosphate. Reaction R01845. No gene is listed for this step.
(11) Sedoheptulose 7-phosphate + D-Glyceraldehyde 3-phosphate <=> D-Ribose 5-phosphate + D-Xylulose 5-phosphate (R01641, EC 2.2.1.1). Catalysed by transketolase: CP982_11330, CP982_33155, CP982_34335, CP982_38630.
(12) D-Ribose 5-phosphate <=> D-Ribulose 5-phosphate (R01056, EC 5.3.1.6). Catalysed by ribose 5-phosphate isomerase B: CP982_15890.
(13) From the product of step 11: D-Xylulose 5-phosphate => D-Ribulose 5-phosphate. D-Ribulose 5-phosphate <=> D-Xylulose 5-phosphate (R01529, EC 5.1.3.1). Catalysed by ribulose-phosphate 3-epimerase: rpe (CP982_08650).
(14) D-Ribulose 5-phosphate => D-Ribulose 1,5-bisphosphate. Reaction R01523. No gene is listed for this step.

Further reactions:
Pyruvate => Phosphoenolpyruvate. ATP + Pyruvate + Orthophosphate <=> AMP + Phosphoenolpyruvate + Diphosphate (R00206, EC 2.7.9.1). Catalysed by pyruvate, orthophosphate dikinase: CP982_15080, CP982_40195.

This pathway is Carbon fixation in photosynthetic organisms - Streptomyces spectabilis.
KEGG pathway sspb00710
Class: Metabolism > Energy metabolism

Modules complete in this genome:
CAM (Crassulacean acid metabolism), dark (M00168)
